Organism: Ezakiella massiliensis Marseille-P2951T, genome GCF_900120165.1 (Tissierellia); 23 of 26 orthologous groups of one pathway present.

- AlaS, Alanyl-tRNA synthetase (COG0013; EC 6.1.1.7): BQ4440_RS04750 (WP_075574272.1, 875 aa)
- AsnS, Aspartyl/asparaginyl-tRNA synthetase (COG0017; EC 6.1.1.22): BQ4440_RS03460 (WP_075574036.1, 460 aa)
- ArgS, Arginyl-tRNA synthetase (COG0018; EC 6.1.1.19): BQ4440_RS08335 (WP_075574817.1, 563 aa)
- AspS, Aspartyl-tRNA synthetase (COG0173; EC 6.1.1.12): BQ4440_RS01580 (WP_231929152.1, 591 aa)
- CysS, Cysteinyl-tRNA synthetase (COG0215; EC 6.1.1.16): BQ4440_RS04780 (WP_075574278.1, 462 aa)
- GatA, Asp-tRNAAsn/Glu-tRNAGln amidotransferase A subunit or related amidase (COG0154; EC 6.3.5.7): BQ4440_RS02310 (WP_075573828.1, 466 aa)
- GatB, Asp-tRNAAsn/Glu-tRNAGln amidotransferase B subunit (COG0064): BQ4440_RS02305 (WP_075573827.1, 472 aa)
- GatC, Asp-tRNAAsn/Glu-tRNAGln amidotransferase C subunit (COG0721): BQ4440_RS02315 (WP_075573829.1, 89 aa)
- GlyS, Glycyl-tRNA synthetase beta subunit (COG0751; EC 6.1.1.14): BQ4440_RS07090 (WP_075574596.1, 593 aa)
- GRS1, Glycyl-tRNA synthetase (COG0423; EC 6.1.1.14): BQ4440_RS02860 (WP_075573934.1, 461 aa)
- HisS, Histidyl-tRNA synthetase (COG0124; EC 6.1.1.21): BQ4440_RS04595 (WP_075574242.1, 439 aa)
- IleS, Isoleucyl-tRNA synthetase (COG0060; EC 6.1.1.5): BQ4440_RS01120 (WP_075573610.1, 1036 aa)
- LeuS, Leucyl-tRNA synthetase (COG0495; EC 6.1.1.4): BQ4440_RS03455 (WP_075574035.1, 796 aa)
- LysU, Lysyl-tRNA synthetase (class II) (COG1190; EC 6.1.1.6): BQ4440_RS07815 (WP_075574725.1, 626 aa)
- MetG, Methionyl-tRNA synthetase (COG0143; EC 6.1.1.10): BQ4440_RS00435 (WP_075573482.1, 630 aa)
- PheS, Phenylalanyl-tRNA synthetase alpha subunit (COG0016; EC 6.1.1.20): BQ4440_RS08310 (WP_075574812.1, 340 aa)
- PheT, Phenylalanyl-tRNA synthetase beta subunit (COG0072; EC 6.1.1.20): BQ4440_RS08315 (WP_075574813.1, 786 aa)
- ProS, Prolyl-tRNA synthetase (COG0442; EC 6.1.1.15): BQ4440_RS04450 (WP_075574219.1, 563 aa)
- SerS, Seryl-tRNA synthetase (COG0172; EC 6.1.1.11): BQ4440_RS02985 (WP_075573957.1, 420 aa)
- TrpS, Tryptophanyl-tRNA synthetase (COG0180; EC 6.1.1.2): BQ4440_RS00755 (WP_075573539.1, 329 aa)
- TyrS, Tyrosyl-tRNA synthetase (COG0162; EC 6.1.1.1): BQ4440_RS06620 (WP_075574527.1, 404 aa)
- ThrS, Threonyl-tRNA synthetase (COG0441; EC 6.1.1.3): BQ4440_RS01600 (WP_075573697.1, 556 aa), BQ4440_RS01880 (WP_075573751.1, 637 aa)
- ValS, Valyl-tRNA synthetase (COG0525; EC 6.1.1.9): BQ4440_RS02225 (WP_075573811.1, 879 aa)
Not found in this genome: GlyQ (COG0752), LysS (COG1384), SepRS (COG2024)

Pathway or system: Aminoacyl-tRNA synthetases.
